EMBL GEMs Geopsychrobacter electrodiphilus DSM 16401: Nitrogen metabolism
Organism: Geopsychrobacter electrodiphilus DSM 16401
8 reactions and 13 genes.
The model file names no subsystems; reactions are grouped by the subsystem or pathway that their identifiers have in BiGG, VMH, KEGG or MetaCyc, so a group may be only a fragment of its pathway.

1. Agmatine deaminase (AGMDA), EC 3.5.3.12
   Agmatine + H2O => H+ + Ammonium + N-Carbamoylputrescine  (cytosol)
   Genes: WP_020676476.1

2. N-carbamoylputrescine amidohydrolase (CBPAH)
   2 H+ + 2 H2O + N-Carbamoylputrescine => Bicarbonate + Ammonium + Putrescine  (cytosol)
   Genes: WP_020676477.1

3. Allantoinase (ALLTN), EC 3.5.2.5
   Allantoin + H2O => Allantoate + H+  (cytosol)
   Genes: WP_020674883.1

4. Carboxylic acid dissociation (H2CO3D)
   CO2 + H2O <=> Carbonic acid  (cytosol)
   Genes: WP_020678177.1

5. Nitrous oxide reductase (nadh) (N2OR), EC 1.7.99.6
   H+ + Nitrous oxide + NADH => H2O + NAD+ + Nitrogen  (cytosol)
   Genes: WP_020678033.1

6. Nitrogenase (NIT1b)
   16 ATP + 16 H2O + 4 Ferredoxin (reduced form 4:2) + Nitrogen => 16 ADP + 6 H+ + H2 + 2 Ammonium + 16 Phosphate + 4 Ferredoxin (oxidized form 4:2)  (cytosol)
   Genes: WP_020677891.1 and WP_020677892.1 and WP_020677893.1 and WP_020677895.1 and WP_020677896.1 and WP_020677897.1 and WP_020677903.1

7. Nitrate reductase (Cytochrome c) periplasmic (NO3R3pp)
   4 H+ [cytosol] + Nitrate [cytosol] + 2 Ferrocytochrome C [cytosol] => H2O [cytosol] + Nitrite [cytosol] + 2 H+ [periplasm] + 2 Ferricytochrome c [cytosol]

8. Ureidoglycolate hydrolase (UGLYCH), EC 3.5.3.19
   2 H+ + H2O + (-)-Ureidoglycolate => CO2 + Glyoxylate + 2 Ammonium  (cytosol)
   Genes: WP_020677141.1